Organism: Eragrostis curvula
Source: MapMan bin assignment (PLAZA 5.0)

Genes assigned to this bin (2):
- EJB05_31004
- EJB05_18008

MapMan bin: RNA processing > pre-mRNA splicing > U2-type-intron-specific major spliceosome > U1 small nuclear ribonucleoprotein particle (snRNP) > pre-mRNA splicing regulator (DDX5)
Identifier: 16.2.1.1.4
Parent bin: RNA processing > pre-mRNA splicing > U2-type-intron-specific major spliceosome > U1 small nuclear ribonucleoprotein particle (snRNP)
